Pathway: ABC transporters - Australozyma saopauloensis
KEGG pathway asau02010
Organism: Australozyma saopauloensis (Eukaryotes > Fungi > Ascomycetes > Pichiomycetes)
The steps and any description are KEGG's general ones. This genome's genes are matched to them by orthology.
Class: Environmental Information Processing > Membrane transport

The ATP-binding cassette (ABC) transporters form one of the largest known protein families, and are widespread in bacteria, archaea, and eukaryotes. They couple ATP hydrolysis to active transport of a wide variety of substrates such as ions, sugars, lipids, sterols, peptides, proteins, and drugs. The structure of a prokaryotic ABC transporter usually consists of three components; typically two integral membrane proteins each having six transmembrane segments, two peripheral proteins that bind and hydrolyze ATP, and a periplasmic (or lipoprotein) substrate-binding protein. Many of the genes for the three components form operons as in fact observed in many bacterial and archaeal genomes. On the other hand, in a typical eukaryotic ABC transporter, the membrane spanning protein and the ATP-binding protein are fused, forming a multi-domain protein with the membrane-spanning domain (MSD) and the nucleotide-binding domain (NBD).

Genes:
- MDL1 (88174367): ATP-binding cassette, subfamily B (MDR/TAP), member 10 [K05657]
- MDL2 (88174385): ATP-binding cassette, subfamily B (MDR/TAP), member 10 [K05657]
- HST6 (88175666): ATP-binding cassette, subfamily B (MDR/TAP), member 1 [K05658; EC 7.6.2.2]
- ATM1 (88171705): ATP-binding cassette, subfamily B (MDR/TAP), member 7 [K05662]
- YCF1 (88171458): ATP-binding cassette, subfamily C (CFTR/MRP), member 1 [K05665; EC 7.6.2.3]
- PUMCH_001210 (88172276): ATP-binding cassette, subfamily C (CFTR/MRP), member 1 [K05665; EC 7.6.2.3]
- PUMCH_001610 (88172675): ATP-binding cassette, subfamily C (CFTR/MRP), member 1 [K05665; EC 7.6.2.3]
- PUMCH_001873 (88172938): ATP-binding cassette, subfamily C (CFTR/MRP), member 1 [K05665; EC 7.6.2.3]
- PUMCH_002824 (88173888): ATP-binding cassette, subfamily C (CFTR/MRP), member 1 [K05665; EC 7.6.2.3]
- PUMCH_003916 (88174979): ATP-binding cassette, subfamily C (CFTR/MRP), member 1 [K05665; EC 7.6.2.3]
- ADP1 (88176207): ATP-binding cassette, subfamily G (WHITE), member 2 [K05681]
- CDR1 (88175602): ATP-binding cassette, subfamily G (WHITE), member 2, PDR [K08711]
